Vitamin B6 metabolism - Ancylobacter novellus
KEGG pathway sno00750
Organism: Ancylobacter novellus (Prokaryotes > Bacteria > Alphaproteobacteria > Ancylobacter)
Derived from the reference map by orthology, which does not show that the pathway is active here.
Class: Metabolism > Metabolism of cofactors and vitamins

Pyridoxal phosphate biosynthesis, erythrose-4P => pyridoxal-P (module M00124, partly present):
Step 1: D-Erythrose 4-phosphate <=> 4-Phospho-D-erythronate. Reaction R01825. No gene is listed for this step.
Step 2: 4-Phospho-D-erythronate <=> 2-Oxo-3-hydroxy-4-phosphobutanoate. Reaction R04210. No gene is listed for this step.
Step 3: 2-Oxo-3-hydroxy-4-phosphobutanoate <=> O-Phospho-4-hydroxy-L-threonine. O-Phospho-4-hydroxy-L-threonine + 2-Oxoglutarate <=> 2-Oxo-3-hydroxy-4-phosphobutanoate + L-Glutamate (R05085, EC 2.6.1.52). Catalysed by phosphoserine aminotransferase: Snov_3004.
Step 4: O-Phospho-4-hydroxy-L-threonine => 2-Amino-3-oxo-4-phosphonooxybutyrate. O-Phospho-4-hydroxy-L-threonine + NAD+ <=> 2-Amino-3-oxo-4-phosphonooxybutyrate + NADH + H+ (R05681, EC 1.1.1.262). Catalysed by 4-hydroxythreonine-4-phosphate dehydrogenase: Snov_1092, Snov_1604, Snov_3644.
Step 5: 2-Amino-3-oxo-4-phosphonooxybutyrate => 3-Amino-2-oxopropyl phosphate. 2-Amino-3-oxo-4-phosphonooxybutyrate <=> 3-Amino-2-oxopropyl phosphate + CO2 (R07406, EC 1.1.1.262). Catalysed by 4-hydroxythreonine-4-phosphate dehydrogenase: Snov_1092, Snov_1604, Snov_3644.
Step 6: 3-Amino-2-oxopropyl phosphate => Pyridoxine phosphate. 3-Amino-2-oxopropyl phosphate + 1-Deoxy-D-xylulose 5-phosphate <=> Pyridoxine phosphate + Orthophosphate + 2 H2O (R05838, EC 2.6.99.2). Catalysed by pyridoxine 5-phosphate synthase: Snov_1633.
Step 7: Pyridoxine phosphate => Pyridoxal phosphate. Pyridoxine phosphate + Oxygen <=> Hydrogen peroxide + Pyridoxal phosphate (R00278, EC 1.4.3.5). Catalysed by pyridoxamine 5'-phosphate oxidase: Snov_0269.

Further reactions:
O-Phospho-4-hydroxy-L-threonine => 4-Hydroxy-L-threonine. O-Phospho-4-hydroxy-L-threonine + H2O <=> 4-Hydroxy-L-threonine + Orthophosphate (R05086, EC 4.2.3.1). Catalysed by threonine synthase: Snov_0592.
Pyridoxine <=> Pyridoxal. Pyridoxine + NADP+ <=> Pyridoxal + NADPH + H+ (R01708, EC 1.1.1.65). Catalysed by pyridoxine 4-dehydrogenase: Snov_3552.
Pyridoxal => Pyridoxal phosphate. ATP + Pyridoxal <=> ADP + Pyridoxal phosphate (R00174, EC 2.7.1.35). Catalysed by pyridoxine kinase: Snov_2311.
Pyridoxine <=> Pyridoxal. Pyridoxine + Oxygen <=> Pyridoxal + Hydrogen peroxide (R01711, EC 1.4.3.5). Catalysed by pyridoxamine 5'-phosphate oxidase: Snov_0269.
Pyridoxine => Pyridoxine phosphate. ATP + Pyridoxine <=> ADP + Pyridoxine phosphate (R01909, EC 2.7.1.35). Catalysed by pyridoxine kinase: Snov_2311.
Pyridoxamine phosphate => Pyridoxal phosphate. Pyridoxamine phosphate + H2O + Oxygen <=> Pyridoxal phosphate + Ammonia + Hydrogen peroxide (R00277, EC 1.4.3.5). Catalysed by pyridoxamine 5'-phosphate oxidase: Snov_0269.
Pyridoxamine <=> Pyridoxal. Pyridoxamine + H2O + Oxygen <=> Pyridoxal + Ammonia + Hydrogen peroxide (R01710, EC 1.4.3.5). Catalysed by pyridoxamine 5'-phosphate oxidase: Snov_0269.
Pyridoxamine => Pyridoxamine phosphate. ATP + Pyridoxamine <=> ADP + Pyridoxamine phosphate (R02493, EC 2.7.1.35). Catalysed by pyridoxine kinase: Snov_2311.
